Gut microbiome atlas model msp_0231: Reactions with no subsystem (part 2 of 2)
Organism: unclassified Erysipelotrichaceae (metagenomic species pangenome msp_0231)
354 reactions.

reaction | equation | compartment | EC | gene rule | PMID
isopentadecanoyl-phosphatidate cytidylyltransferase | CTP + 1,2-diisopentadecanoyl-sn-glycerol 3-phosphate <-> PPi + CDP-1,2-diisopentadecanoylglycerol | cytosol | 2.7.7.41 | - | -
anteisopentadecanoyl-glycerol-3-phosphate O-acyltransferase | Glycerol-3-phosphate + fa4coa -> CoA + 1-anteisopentadecanoyl-sn-glycerol 3-phosphate | cytosol | 2.3.1.15 | - | -
anteisopentadecanoyl-1-acylglycerol-3-phosphate O-acyltransferase | fa4coa + 1-anteisopentadecanoyl-sn-glycerol 3-phosphate -> CoA + 1,2-dianteisopentadecanoyl-sn-glycerol 3-phosphate | cytosol | 2.3.1.51 | - | -
anteisopentadecanoyl-phosphatidate cytidylyltransferase | CTP + 1,2-dianteisopentadecanoyl-sn-glycerol 3-phosphate <-> PPi + CDP-1,2-dianteisopentadecanoylglycerol | cytosol | 2.7.7.41 | - | -
isohexadecanoyl-glycerol-3-phosphate O-acyltransferase | Glycerol-3-phosphate + fa6coa -> CoA + 1-isohexadecanoyl-sn-glycerol 3-phosphate | cytosol | 2.3.1.15 | - | -
isohexadecanoyl-1-acylglycerol-3-phosphate O-acyltransferase | fa6coa + 1-isohexadecanoyl-sn-glycerol 3-phosphate -> CoA + 1,2-diisohexadecanoyl-sn-glycerol 3-phosphate | cytosol | 2.3.1.51 | - | -
isohexadecanoyl-phosphatidate cytidylyltransferase | CTP + 1,2-diisohexadecanoyl-sn-glycerol 3-phosphate <-> PPi + CDP-1,2-diisohexadecanoylglycerol | cytosol | 2.7.7.41 | - | -
stearoyl-1-acylglycerol-3-phosphate O-acyltransferase | strcoa + 1-octadecanoyl-sn-glycerol 3-phosphate -> CoA + 1,2-dioctadecanoyl-sn-glycerol 3-phosphate | cytosol | 2.3.1.51 | - | -
myristoyl-1-acylglycerol-3-phosphate O-acyltransferase | Myristoyl-CoA + 1-tetradecanoyl-sn-glycerol 3-phosphate -> CoA + 1,2-ditetradecanoyl-sn-glycerol 3-phosphate | cytosol | 2.3.1.51 | - | -
CDP-diacylglycerol synthetase (n-C14:0) | CTP + 1,2-ditetradecanoyl-sn-glycerol 3-phosphate <-> PPi + CDP-1,2-ditetradecanoylglycerol | cytosol | 2.7.7.41 | - | -
Lysophospholipase L1 (2-acylglycerophosphotidate, n-C14:1) (periplasm) | H2O + 1-tetradec-7-enoyl-sn-glycerol 3-phosphate -> H+ + Glycerol-3-phosphate + tetradecenoate | cytosol | 3.1.1.5 | - | -
CDP-diacylglycerol synthetase (n-C18:1) | CTP + 1,2-dioctadec-11-enoyl-sn-glycerol 3-phosphate <-> PPi + CDP-1,2-dioctadec-11-enoylglycerol | cytosol | 2.7.7.41 | - | -
CDP-diacylglycerol synthetase (n-C14:1) | CTP + 1,2-ditetradec-7-enoyl-sn-glycerol 3-phosphate <-> PPi + CDP-1,2-ditetradec-7-enoylglycerol | cytosol | 2.7.7.41 | - | -
Chloride:hydrogen-peroxide oxidoreductase | H2O2 + 2 Cl- + 2 RH <-> 2 H2O + 2 RCl | cytosol | 1.11.1.10 | - | -
chloride:hydrogen-peroxide oxidoreductase | H2O2 + Cl- + RH <-> 2 H2O + RCl | cytosol | 1.11.1.10 | - | -
Aldehyde:NAD+ oxidoreductase | H2O + NAD + RCHO -> NADH + Carboxylic acid + 2 H+ | cytosol | 1.2.1.3 | - | -
Secondary_alcohol:NAD+ oxidoreductase | NADH + H+ + Ketone -> NAD + Secondary alcohol | cytosol | 1.1.1.1 | - | -
Orthophosphoric-monoester phosphohydrolase (alkaline optimum) | H2O + Phosphate monoester -> Phosphate + Alcohol + H+ | cytosol | 3.1.3.1, 3.1.3.2 | - | -
L-Histidinal:NAD+ oxidoreductase | 2 NADH + H+ + L-Histidine -> H2O + 2 NAD + L-Histidinal | cytosol | 1.1.1.23 | - | -
2-Lysophosphatidylcholine acylhydrolase | 2 H2O + Lecithin -> 2 Carboxylic acid + 2 H+ + Glycerophosphocholine | cytosol | 3.1.1.5 | - | -
(S)-2-Hydroxy-acid:oxygen 2-oxidoreductase | O2 + (S)-2-Hydroxyacid -> H2O2 + 2-Oxo acid | cytosol | 1.1.3.15 | - | -
rxn05778 | NADH + NH3 + 2-Oxo acid -> H2O + NAD + alpha-Amino acid | cytosol | 1.4.1.1, 1.4.1.2, 1.4.1.3, 1.4.1.4, 1.4.1.5, 1.4.1.7, 1.4.1.8, 1.4.1.9, 1.4.1.10, 1.4.1.12, 1.4.1.15, 1.4.1.19, 1.4.1.20 | - | -
rxn05779 | NADPH + NH3 + 2-Oxo acid -> H2O + NADP + alpha-Amino acid | cytosol | 1.4.1.1, 1.4.1.2, 1.4.1.3, 1.4.1.4, 1.4.1.5, 1.4.1.7, 1.4.1.8, 1.4.1.9, 1.4.1.10, 1.4.1.12, 1.4.1.15, 1.4.1.19, 1.4.1.20 | - | -
triacylglycerol acylhydrolase | H2O + Triglyceride -> Carboxylic acid + H+ + 1,2-Diacyl-sn-glycerol | cytosol | 3.1.1.3, 3.1.1.34, 3.1.1.79 | - | -
1,2-Diacyl-sn-glycerol acylhydrolase | H2O + 1,2-Diacyl-sn-glycerol -> Carboxylic acid + H+ + 2-Glyceride | cytosol | 3.1.1.3 | - | -
acyl-[acyl-carrier-protein]:NAD+ oxidoreductase | NADH + H+ + trans-2,3-Dehydroacyl-[acyl-carrier protein] -> NAD + Acyl-[acyl-carrier protein] | cytosol | 1.3.1.9 | - | -
NADH:ubiquinone oxidoreductase | NADH + H+ + Q -> NAD + QH2 | cytosol | 1.6.5.3 | - | -
Haloacetate halidohydrolase | H2O + Haloacetate <-> H+ + Glycolate + Halide | cytosol | 3.8.1.3 | - | -
(S)-2-haloacid halidohydrolase | H2O + (S)-2-Haloacid <-> 2 H+ + Halide + (R)-2-Hydroxyacid | cytosol | 3.8.1.2, 3.8.1.10 | - | -
Protein glutamine amidohydrolase | H2O + Protein glutamine -> NH3 + Protein glutamate | cytosol | 3.5.1.44 | - | -
rxn06285 | S-Adenosyl-L-methionine + DNA adenine -> S-Adenosyl-homocysteine + H+ + DNA 6-methylaminopurine | cytosol | 2.1.1.72 | - | -
tRNA-uridine uracilmutase | tRNA uridine -> tRNA pseudouridine | cytosol | 5.4.99.12 | - | -
alpha-L-fucoside fucohydrolase | H2O + alpha-L-Fucoside -> Alcohol + L-Fucose | cytosol | 3.2.1.51 | - | -
(3R)-3-Hydroxyacyl-CoA hydro-lyase | (R)-3-Hydroxyacyl-CoA <-> H2O + cis-2,3-Dehydroacyl-CoA | cytosol | 4.2.1.17 | - | -
5,10-Methylenetetrahydrofolate:tRNA-UpsiC | 5-10-Methylenetetrahydrofolate + FADH2 + tRNA UpsiC -> FAD + Tetrahydrofolate + tRNA TpsiC | cytosol | 2.1.1.74 | - | -
tRNA-guanine:queuine tRNA-ribosyltransferase | Base Q + tRNA guanine -> H+ + Guanine + tRNA queuine | cytosol | 2.4.2.29 | - | -
GDP-L-fucose:beta-D-galactosyl-R 2-fucosyltransferase | GDP-L-fucose + beta-D-Galactosyl-R <-> GDP + alpha-L-Fucosyl-1,2-beta-D-galactosyl-R | cytosol | 2.4.1.69 | - | -
S-(2-Hydroxyacyl)glutathione hydrolase | H2O + S-(2-Hydroxyacyl)glutathione -> GSH + 2-Hydroxy carboxylate | cytosol | 3.1.2.6 | - | -
arsenate reductase | 2 GSH + 2 H+ + Arsenate <-> H2O + Oxidized glutathione + Arsenite | cytosol | 1.20.4.1 | - | -
glutathione:NAD+ oxidoreductase | NADH + H+ + Oxidized glutathione -> NAD + 2 GSH | cytosol | 1.8.1.7 | - | -
Aminoacyl-tRNA aminoacylhydrolase | H2O + N-Substituted aminoacyl-tRNA -> H+ + tRNA + N-Substituted amino acid | cytosol | 3.1.1.29 | - | -
UDP-N-acetyl-D-glucosamine:N-acetyl-D-glucosaminyl diphosphodolichol | UDP-N-acetylglucosamine + N-Acetyl-D-glucosaminyldiphosphodolichol <-> UDP + Chitobiosyldiphosphodolichol | cytosol | 2.4.1.141 | - | -
Biotin:apo-[acetyl-CoA:carbondioxide ligase (ADP-forming)] ligase | ATP + H+ + BIOT + Apo-[acetyl-CoA carboxylase] -> PPi + AMP + Holo-[acetyl-CoA carboxylase] | cytosol | 6.3.4.15 | - | -
D-Galactosyl-N-acetyl-D-galactosaminyl-(N-acetylneuraminyl)-D- | H2O + GM1 -> Galactose + GM2 | cytosol | 3.2.1.23 | - | -
Formate acetyltransferase-glycine | S-Adenosyl-L-methionine + Dihydroflavodoxin + [Formate C-acetyltransferase]-glycine <-> L-Methionine + 5'-Deoxyadenosine + Flavodoxin semiquinone + [Formate C-acetyltransferase]-glycin-2-yl radical | cytosol | 1.97.1.4 | - | -
L-methionine:thioredoxin-disulfide S-oxidoreductase [L-methionine | H2O + L-Methionine + trdox <-> trdrd + L-Methionine (R)-S-oxide | cytosol | 1.8.4.14 | - | -
APSPTi | APS + trdrd -> AMP + Sulfite + trdox | cytosol | 1.8.4.10 | - | -
acetyl-phosphate methylamine:thioredoxin disulfide | H2O + Methanamine + Acetylphosphate + trdox <-> Phosphate + 2 H+ + Sarcosine + trdrd | cytosol | 1.21.4.3 | - | -
cysteine synthase (Thiosulfate) | H2S2O3 + O-Acetyl-L-serine + trdrd -> Acetate + Sulfite + L-Cysteine + trdox | cytosol | 4.2.99.8, 2.5.1.47, 2.5.1.49 | - | -
thiazole phosphate synthesis (xylulose 5-phosphate), yeast-specific | Glycine + H+ + L-Cysteine + D-Xylulose5-phosphate + O-Acetyl-L-homoserine -> 3 H2O + CO2 + NH3 + Pyruvate + Acetate + GABA + 4-Methyl-5--2-phosphoethyl-thiazole | cytosol | - | - | -
phosphopantothenate-cysteine ligase | CTP + L-Cysteine + 4-phosphopantothenate -> Phosphate + H+ + CDP + (R)-4'-Phosphopantothenoyl-L-cysteine | cytosol | 6.3.2.5 | - | -
2'-Deoxyribonucleoside diphosphate:oxidized-thioredoxin | trdrd + Ribonucleoside diphosphate -> H2O + 2'-Deoxyribonucleoside diphosphate + trdox | cytosol | 1.17.4.1 | - | -
2'-Deoxyribonucleoside triphosphate:oxydized-thioredoxin | Ribonucleoside triphosphate + trdrd -> H2O + 2'-Deoxyribonucleoside triphosphate + trdox | cytosol | 1.17.4.2 | - | -
acetyl-phosphate ammonia:thioredoxin disulfide | Phosphate + Glycine + 2 H+ + trdrd -> H2O + NH3 + Acetylphosphate + trdox | cytosol | 1.21.4.2 | - | -
Cyanoglycoside glucohydrolase | H2O + Cyanoglycoside -> D-Glucose + Cyanohydrin | cytosol | 3.2.1.21 | - | -
rxn06889 | cis-3-Chloro-2-propene-1-ol -> 2 H+ + cis-3-Chloroallyl aldehyde | cytosol | 1.1.1.1 | - | -
rubredoxin:superoxide oxidoreductase | 2 H+ + O2- + Reduced rubredoxin <-> H2O2 + Oxidized rubredoxin | cytosol | 1.15.1.2 | - | -
rxn07056 | H2O + Amide -> NH3 + Carboxylic acid | cytosol | 3.5.1.1, 3.5.1.2, 3.5.1.3, 3.5.1.4, 3.5.1.5, 3.5.1.6, 3.5.1.12, 3.5.1.19, 3.5.1.20, 3.5.1.29, 3.5.1.30, 3.5.1.35, 3.5.1.38, 3.5.1.42, 3.5.1.43, 3.5.1.44 | - | -
FAD AMP-lyase (cyclic-FMN-forming) | AMP + Riboflavin cyclic-4',5'-phosphate -> FAD | cytosol | 4.6.1.15 | - | -
rxn07846 | 2 GTP <-> 2 PPi + cdiGMP | cytosol | 4.6.1.- | - | -
cyclic bis(3->5')diguanylate 3-guanylylhydrolase | H2O + cdiGMP <-> 5'-Phosphoguanylyl(3'->5')guanosine | cytosol | 3.1.4.52 | - | -
3-oxoacyl-[acyl-carrier-protein] reductase (n-C12:1) | NADPH + H+ + 3-oxo-cis-dodec-5-enoyl-[acyl-carrier protein] -> NADP + (R)-3-hydroxy-cis-dodec-5-enoyl-[acyl-carrier protein] | cytosol | 1.1.1.100 | - | -
3-oxoacyl-[acyl-carrier-protein] reductase (n-C14:1) | NADPH + H+ + 3-oxo-cis-myristol-7-eoyl-[acyl-carrier protein] -> NADP + (R)-3-hydroxy-cis-myristol-7-eoyl-[acyl-carrier protein] | cytosol | 1.1.1.100 | - | -
3-oxoacyl-[acyl-carrier-protein] reductase (n-C16:1) | NADPH + H+ + 3-oxo-cis-palm-9-eoyl-[acyl-carrier protein] -> NADP + (R)-3-hydroxy-cis-palm-9-eoyl-[acyl-carrier protein] | cytosol | 1.1.1.100 | - | -
3-oxoacyl-[acyl-carrier-protein] reductase (n-C18:0) | NADPH + H+ + 3-Oxooctadecanoyl-[acyl-carrier protein] -> NADP + R-3-Hydroxyoctadecanoyl-acyl-carrierprotein- | cytosol | 1.1.1.100 | - | -
3-oxoacyl-[acyl-carrier-protein] reductase (n-C18:1) | NADPH + H+ + 3-oxo-cis-vacc-11-enoyl-[acyl-carrier protein] -> NADP + (R)-3-hydroxy-cis-vacc-11-enoyl-[acyl-carrier protein] | cytosol | 1.1.1.100 | - | -
3-oxoacyl-[acyl-carrier-protein] reductase (n-C4:0) | NADPH + H+ + Acetoacetyl-ACP -> NADP + (R)-3-Hydroxyacyl-[acyl-carrier protein] | cytosol | 1.1.1.100 | - | -
Arbutin 6-phosphate glucohydrolase | H2O + Arbutin-6P -> D-glucose-6-phosphate + Quinol | cytosol | 3.2.1.86 | - | -
N-acetyl-D-galactosamine 1-phosphatase (periplasm) | H2O + N-Acetyl-D-galactosamine 1-phosphate -> Phosphate + H+ + N-Acetyl-D-chondrosamine | cytosol | 3.1.3.10 | - | -
N-acetyl-D-glucosamine 1-phosphatase (periplasm) | H2O + N-Acetyl-D-glucosamine1-phosphate -> Phosphate + H+ + N-Acetyl-D-glucosamine | cytosol | 3.1.3.10 | - | -
4-amino-2-methyl-5-phosphomethylpyrimidine synthetase | H2O + NAD + AIR -> NADH + 2 Formate + 4 H+ + 4-Amino-5-phosphomethyl-2-methylpyrimidine | cytosol | - | - | -
aminopeptidase (pro-gly) | H2O + L-Prolinylglycine <-> Glycine + L-Proline | cytosol | 3.4.11.2 | - | -
proline oxidase | L-Proline + Ubiquinone-8 -> H+ + 1-Pyrroline-5-carboxylate + Ubiquinol-8 | cytosol | 1.5.1.2 | - | -
diacylglycerol kinase (n-C12:0) | ATP + 1,2-Diacyl-sn-glycerol didodecanoyl -> ADP + 1,2-didodecanoyl-sn-glycerol 3-phosphate | cytosol | 2.7.1.107 | - | -
diacylglycerol kinase (n-C14:0) | ATP + 1,2-Diacyl-sn-glycerol ditetradecanoyl -> ADP + 1,2-ditetradecanoyl-sn-glycerol 3-phosphate | cytosol | 2.7.1.107 | - | -
diacylglycerol kinase (n-C14:1) | ATP + 1,2-Diacyl-sn-glycerol ditetradec-7-enoyl -> ADP + 1,2-ditetradec-7-enoyl-sn-glycerol 3-phosphate | cytosol | 2.7.1.107 | - | -
diacylglycerol kinase (n-C16:0) | ATP + 1,2-Diacyl-sn-glycerol dihexadecanoyl -> ADP + 1,2-dihexadecanoyl-sn-glycerol 3-phosphate | cytosol | 2.7.1.107 | - | -
diacylglycerol kinase (n-C16:1) | ATP + 1,2-Diacyl-sn-glycerol dihexadec-9-enoyl -> ADP + 1,2-dihexadec-9-enoyl-sn-glycerol 3-phosphate | cytosol | 2.7.1.107 | - | -
diacylglycerol kinase (n-C18:0) | ATP + 1,2-Diacyl-sn-glycerol dioctadecanoyl -> ADP + 1,2-dioctadecanoyl-sn-glycerol 3-phosphate | cytosol | 2.7.1.107 | - | -
diacylglycerol kinase (n-C18:1) | ATP + 1,2-Diacyl-sn-glycerol dioctadec-11-enoyl -> ADP + 1,2-dioctadec-11-enoyl-sn-glycerol 3-phosphate | cytosol | 2.7.1.107 | - | -
enoyl-[acyl-carrier-protein] reductase (NADH) (n-C12:1) | NADH + H+ + trans-3-cis-5-dodecenoyl-[acyl-carrier protein] -> NAD + cis-dodec-5-enoyl-[acyl-carrier protein] | cytosol | 1.3.1.9 | - | -
enoyl-[acyl-carrier-protein] reductase (NADH) (n-C14:1) | NADH + H+ + trans-3-cis-7-myristoleoyl-[acyl-carrier protein] -> NAD + Tetradecenoyl-ACP | cytosol | 1.3.1.9 | - | -
enoyl-[acyl-carrier-protein] reductase (NADH) (n-C16:1) | NADH + H+ + trans-3-cis-9-palmitoleoyl-[acyl-carrier protein] -> NAD + Hexadecenoyl-ACP | cytosol | 1.3.1.9 | - | -
enoyl-[acyl-carrier-protein] reductase (NADH) (n-C18:0) | NADH + H+ + trans-octadec-2-enoyl-[acyl-carrier protein] -> NAD + Octadecanoyl-ACP | cytosol | 1.3.1.9 | - | -
enoyl-[acyl-carrier-protein] reductase (NADH) (n-C18:1) | NADH + H+ + trans-3-cis-11-vacceoyl-[acyl-carrier protein] -> NAD + Octadecenoyl-ACP | cytosol | 1.3.1.9 | - | -
3-hydroxyacyl-CoA dehydratase (3-hydroxyoctadecanoyl-CoA) | H2O + (2E)-Octadecenoyl-CoA -> (S)-3-Hydroxyoctadecanoyl-CoA | cytosol | 4.2.1.17 | - | -
Lysophospholipase L1 (2-acylglycerophosphoethanolamine, n-C12:0) (periplasm) | H2O + 1-Acyl-sn-glycero-3-phosphoethanolamine dodecanoyl -> H+ + Glycerophosphoethanolamine + ddca | cytosol | 3.1.1.5 | - | -
Lysophospholipase L1 (2-acylglycerophosphoethanolamine, n-C14:0) (periplasm) | H2O + 1-Acyl-sn-glycero-3-phosphoethanolamine tetradecanoyl -> H+ + Glycerophosphoethanolamine + Myristic acid | cytosol | 3.1.1.5 | - | -
Lysophospholipase L1 (2-acylglycerophosphoethanolamine, n-C14:1) (periplasm) | H2O + 1-Acyl-sn-glycero-3-phosphoethanolamine tetradec-7-enoyl -> H+ + Glycerophosphoethanolamine + tetradecenoate | cytosol | 3.1.1.5 | - | -
Lysophospholipase L1 (2-acylglycerophosphoethanolamine, n-C16:0) (periplasm) | H2O + 1-Acyl-sn-glycero-3-phosphoethanolamine hexadecanoyl -> H+ + Palmitate + Glycerophosphoethanolamine | cytosol | 3.1.1.5 | - | -
Lysophospholipase L1 (2-acylglycerophosphoethanolamine, n-C16:1) (periplasm) | H2O + 1-Acyl-sn-glycero-3-phosphoethanolamine hexadec-9-enoyl -> H+ + Glycerophosphoethanolamine + hexadecenoate | cytosol | 3.1.1.5 | - | -
Lysophospholipase L1 (2-acylglycerophosphoethanolamine, n-C18:0) (periplasm) | H2O + H+ + L-2-Lysophosphatidylethanolamine -> Glycerophosphoethanolamine + ocdca | cytosol | 3.1.1.5 | - | -
Lysophospholipase L1 (2-acylglycerophosphoethanolamine, n-C18:1) (periplasm) | H2O + L-2-Lysophosphatidylethanolamine -> H+ + Glycerophosphoethanolamine + octadecenoate | cytosol | 3.1.1.5 | - | -
Lysophospholipase L1 (2-acylglycerophosphoglycerol, n-C12:0) (periplasm) | H2O + 1-Acyl-sn-glycero-3-phosphoglycerol dodecanoyl -> H+ + ddca + Glycerophosphoglycerol | cytosol | 3.1.1.5 | - | -
Lysophospholipase L1 (2-acylglycerophosphoglycerol, n-C14:0) (periplasm) | H2O + 1-Acyl-sn-glycero-3-phosphoglycerol tetradecanoyl -> H+ + Glycerophosphoglycerol + Myristic acid | cytosol | 3.1.1.5 | - | -
Lysophospholipase L1 (2-acylglycerophosphoglycerol, n-C14:1) (periplasm) | H2O + 1-Acyl-sn-glycero-3-phosphoglycerol tetradec-7-enoyl -> H+ + Glycerophosphoglycerol + tetradecenoate | cytosol | 3.1.1.5 | - | -
Lysophospholipase L1 (2-acylglycerophosphoglycerol, n-C16:0) (periplasm) | H2O + 1-Acyl-sn-glycero-3-phosphoglycerol hexadecanoyl -> H+ + Palmitate + Glycerophosphoglycerol | cytosol | 3.1.1.5 | - | -
Lysophospholipase L1 (2-acylglycerophosphoglycerol, n-C16:1) (periplasm) | H2O + 1-Acyl-sn-glycero-3-phosphoglycerol hexadec-9-enoyl -> H+ + Glycerophosphoglycerol + hexadecenoate | cytosol | 3.1.1.5 | - | -
Lysophospholipase L1 (2-acylglycerophosphoglycerol, n-C18:0) (periplasm) | H2O + 1-Acyl-sn-glycero-3-phosphoglycerol octadecanoyl -> H+ + ocdca + Glycerophosphoglycerol | cytosol | 3.1.1.5 | - | -
Lysophospholipase L1 (2-acylglycerophosphoglycerol, n-C18:1) (periplasm) | H2O + 1-Acyl-sn-glycero-3-phosphoglycerol octadec-11-enoyl -> H+ + Glycerophosphoglycerol + octadecenoate | cytosol | 3.1.1.5 | - | -
Lysophospholipase L2 (2-acylglycerophosphotidate, n-C12:0) | H2O + 2-dodecanoyl-sn-glycerol 3-phosphate -> H+ + Glycerol-3-phosphate + ddca | cytosol | 3.1.1.5 | - | -
Lysophospholipase L2 (2-acylglycerophosphotidate, n-C14:0) | H2O + 2-tetradecanoyl-sn-glycerol 3-phosphate -> H+ + Glycerol-3-phosphate + Myristic acid | cytosol | 3.1.1.5 | - | -
Lysophospholipase L2 (2-acylglycerophosphotidate, n-C14:1) | H2O + 2-tetradec-7-enoyl-sn-glycerol 3-phosphate -> H+ + Glycerol-3-phosphate + tetradecenoate | cytosol | 3.1.1.5 | - | -
Lysophospholipase L2 (2-acylglycerophosphotidate, n-C16:0) | H2O + 2-hexadecanoyl-sn-glycerol 3-phosphate -> H+ + Glycerol-3-phosphate + Palmitate | cytosol | 3.1.1.5 | - | -
Lysophospholipase L2 (2-acylglycerophosphotidate, n-C16:1) | H2O + 2-hexadec-9-enoyl-sn-glycerol 3-phosphate -> H+ + Glycerol-3-phosphate + hexadecenoate | cytosol | 3.1.1.5 | - | -
Lysophospholipase L2 (2-acylglycerophosphotidate, n-C18:0) | H2O + 2-octadecanoyl-sn-glycerol 3-phosphate -> H+ + Glycerol-3-phosphate + ocdca | cytosol | 3.1.1.5 | - | -
Lysophospholipase L2 (2-acylglycerophosphotidate, n-C18:1) | H2O + 2-octadec-11-enoyl-sn-glycerol 3-phosphate -> H+ + Glycerol-3-phosphate + octadecenoate | cytosol | 3.1.1.5 | - | -
Lysophospholipase L2 (2-acylglycerophosphoethanolamine, n-C12:0) | H2O + 2-Acyl-sn-glycero-3-phosphoethanolamine dodecanoyl -> H+ + Glycerophosphoethanolamine + ddca | cytosol | 3.1.1.5 | - | -
Lysophospholipase L2 (2-acylglycerophosphoethanolamine, n-C14:0) | H2O + 2-Acyl-sn-glycero-3-phosphoethanolamine tetradecanoyl -> H+ + Glycerophosphoethanolamine + Myristic acid | cytosol | 3.1.1.5 | - | -
Lysophospholipase L2 (2-acylglycerophosphoethanolamine, n-C14:1) | H2O + 2-Acyl-sn-glycero-3-phosphoethanolamine tetradec-7-enoyl -> H+ + Glycerophosphoethanolamine + tetradecenoate | cytosol | 3.1.1.5 | - | -
Lysophospholipase L2 (2-acylglycerophosphoethanolamine, n-C16:0) | H2O + 2-Acyl-sn-glycero-3-phosphoethanolamine (n-C16:0) -> H+ + Palmitate + Glycerophosphoethanolamine | cytosol | 3.1.1.5 | - | -
Lysophospholipase L2 (2-acylglycerophosphoethanolamine, n-C16:1) | H2O + 2-Acyl-sn-glycero-3-phosphoethanolamine hexadec-9-enoyl -> H+ + Glycerophosphoethanolamine + hexadecenoate | cytosol | 3.1.1.5 | - | -
Lysophospholipase L2 (2-acylglycerophosphoethanolamine, n-C18:0) | H2O + 2-Acyl-sn-glycero-3-phosphoethanolamine (n-C18:0) -> H+ + Glycerophosphoethanolamine + ocdca | cytosol | 3.1.1.5 | - | -
Lysophospholipase L2 (2-acylglycerophosphoethanolamine, n-C18:1) | H2O + 2-Acyl-sn-glycero-3-phosphoethanolamine octadec-11-enoyl -> H+ + Glycerophosphoethanolamine + octadecenoate | cytosol | 3.1.1.5 | - | -
Lysophospholipase L2 (2-acylglycerophosphoglycerol, n-C12:0) | H2O + 2-Acyl-sn-glycero-3-phosphoglycerol dodecanoyl -> H+ + ddca + Glycerophosphoglycerol | cytosol | 3.1.1.5 | - | -
Lysophospholipase L2 (2-acylglycerophosphoglycerol, n-C14:0) | H2O + 2-Acyl-sn-glycero-3-phosphoglycerol tetradecanoyl -> H+ + Glycerophosphoglycerol + Myristic acid | cytosol | 3.1.1.5 | - | -
Lysophospholipase L2 (2-acylglycerophosphoglycerol, n-C14:1) | H2O + 2-Acyl-sn-glycero-3-phosphoglycerol tetradec-7-enoyl -> H+ + Glycerophosphoglycerol + tetradecenoate | cytosol | 3.1.1.5 | - | -
Lysophospholipase L2 (2-acylglycerophosphoglycerol, n-C16:0) | H2O + 2-Acyl-sn-glycero-3-phosphoglycerol hexadecanoyl -> H+ + Palmitate + Glycerophosphoglycerol | cytosol | 3.1.1.5 | - | -
Lysophospholipase L2 (2-acylglycerophosphoglycerol, n-C16:1) | H2O + 2-Acyl-sn-glycero-3-phosphoglycerol hexadec-9-enoyl -> H+ + Glycerophosphoglycerol + hexadecenoate | cytosol | 3.1.1.5 | - | -
Lysophospholipase L2 (2-acylglycerophosphoglycerol, n-C18:0) | H2O + 2-Acyl-sn-glycero-3-phosphoglycerol octadecanoyl -> H+ + ocdca + Glycerophosphoglycerol | cytosol | 3.1.1.5 | - | -
Lysophospholipase L2 (2-acylglycerophosphoglycerol, n-C18:1) | H2O + 2-Acyl-sn-glycero-3-phosphoglycerol octadec-11-enoyl -> H+ + Glycerophosphoglycerol + octadecenoate | cytosol | 3.1.1.5 | - | -
Lysyl-tRNA synthetase | ATP + L-Lysine + H+ + tRNA(Lys) -> PPi + AMP + L-Lysine-tRNA (Lys) | cytosol | 6.1.1.6 | - | -
murein L,D-carboxypeptidase (murein5px4p) (periplasm) | H2O + two disacharide linked murein units, pentapeptide crosslinked tetrapeptide (A2pm->D-ala) (middle of chain) <-> Ala-Ala + two disacharide linked murein units, tripeptide crosslinked tetrapeptide (A2pm->D-ala) (middle of chain) | cytosol | 3.4.17.13 | - | -
murein L,D-carboxypeptidase (murein5p5p) (periplasm) | H2O + two linked disacharide pentapeptide murein units (uncrosslinked, middle of chain) <-> Ala-Ala + two linked disacharide pentapeptide and tripeptide murein units (uncrosslinked, middle of chain) | cytosol | 3.4.17.13 | - | -
murein L,D-carboxypeptidase (murein5px3p) (periplasm) | H2O + two disacharide linked murein units, pentapeptide corsslinked tripeptide (A2pm->A2pm) (middle of chain) <-> Ala-Ala + two disacharide linked murein units, tripeptide crosslinked tripeptide (A2pm->A2pm) (middle of chain) | cytosol | 3.4.17.13 | - | -
Nucleoside triphosphate tripolyhydrolase | H2O + GTP -> H+ + Guanosine + Triphosphate | cytosol | 3.1.5.1 | - | -
phosphoadenylyl-sulfate reductase (glutaredoxin) | 3-phosphoadenylylsulfate + glutaredoxin (reduced) -> Adenosine 3-5-bisphosphate + Sulfite + glutaredoxin (oxidized) | cytosol | 1.8.4.8 | - | -
Adenosine 3',5'-bisphosphate 3'(2')-phosphohydrolase | H2O + Adenosine 3-5-bisphosphate -> Phosphate + AMP + H+ | cytosol | 3.1.3.7 | - | -
1,4-alpha-glucan branching enzyme | Amylose <-> Glycogen | cytosol | 2.4.1.18 | - | -
cpd00155 phosphorylase | Phosphate + H+ + Glycogen <-> Glucose-1-phosphate + glycogen(n-1) | cytosol | 2.4.1.1 | - | -
glycogen phosphorylase | Phosphate + H+ + branching glycogen <-> Glucose-1-phosphate + glycogen(n-1)branch | cytosol | 2.4.1.1 | - | -
glycogen synthase (ADPGlc) | ADPglucose + glycogen(n-1) <-> ADP + Glycogen | cytosol | 2.4.1.21 | - | -
1,4-alpha-glucan branching enzyme (glycogen -> bglycogen) | Glycogen <-> branching glycogen | cytosol | 2.4.1.18 | - | -
glutamate-5-semialdehyde dehydrogenase | NADH + L-Glutamyl 5-phosphate <-> NAD + Phosphate + L-Glutamate5-semialdehyde | cytosol | 1.2.1.41 | - | -
3-hydroxyacyl-CoA dehydratase (3-hydroxyhexacosyl-CoA), peroxisomal | H2O + trans-Hexacos-2-enoyl-CoA <-> (S)-3-Hydroxyhexacosyl-CoA | cytosol | 4.2.1.17 | - | -
UDP-N-acetylglucosamine diphosphorylase | UTP + N-Acetyl-D-glucosamine1-phosphate <-> PPi + UDP-N-acetyl-D-galactosamine | cytosol | 2.7.7.23 | - | -
mevalonate kinase (ctp) | CTP + Mevalonic acid -> CDP + 5-phosphomevalonate | cytosol | 2.7.1.36 | - | -
dihydroxy-acid dehydratase (2,3-dihydroxy-3-methylpentanoate) | 2,3-Dihydroxy-3-methylvalerate -> H2O + (R)-2-Oxo-3-methylpentanoate | cytosol | 4.2.1.9 | - | -
alpha-amylase | Starch <-> Dextrin | cytosol | 3.2.1.1 | - | -
Salicin 6-phosphate glucohydrolase | H2O + Salicin-6P -> D-glucose-6-phosphate + Saligenin | cytosol | 3.2.1.86 | - | -
xylan 1,4-beta-xylosidase | H2O + 1,4-beta-D-Xylan <-> Xylose | cytosol | 3.2.1.37 | - | -
NAD kinase (GTP) | NAD + GTP -> NADP + GDP | cytosol | 2.7.1.23 | - | -
NAD kinase (dGTP) | NAD + dGTP -> NADP + dGDP | cytosol | 2.7.1.23 | - | -
rxn90002 | H+ + 3-Phosphoglycerate + dGTP <-> 1,3-Bisphospho-D-glycerate + dGDP | cytosol | 2.7.2.3 | - | -
rxn90003 | H+ + dATP + 3-Phosphoglycerate <-> dADP + 1,3-Bisphospho-D-glycerate | cytosol | 2.7.2.3 | - | -
NAD kinase (dTTP) | NAD + TTP -> NADP + dTDP | cytosol | 2.7.1.23 | - | -
cob(I)alamin adenosyltransferase | H2O + ATP + Cbl <-> Phosphate + PPi + Calomide | cytosol | 2.5.1.17 | - | -
CDP-glycerol:poly(glycerophosphate) glycerophosphotransferase | 45 CDPglycerol + N-Acetyl-beta-D-mannosaminyl-1,4-N-acetyl-D- glucosaminyldiphosphoundecaprenol -> 45 CMP + Prenol-45n teichoic acid | cytosol | 2.7.8.12 | - | -
Teichoic acid (unsubstituted) export | Prenol-45n teichoic acid + Peptidoglycan polymer (n-1 subunits) -> Undecaprenylphosphate + glycerol teichoic acid (n=45), linked, unsubstituted | cytosol | 3.6.3.40 | - | -
isoheptadecanoyl-Diacylglycerol kinase | ATP + 1,2-Diisoheptadecanoyl-sn-glycerol -> ADP + 1,2-diisoheptadecanoyl-sn-glycerol 3-phosphate | cytosol | 2.7.1.107 | - | -
anteisoheptadecanoyl-Diacylglycerol kinase | ATP + 1,2-Dianteisoheptadecanoyl-sn-glycerol -> ADP + 1,2-dianteisoheptadecanoyl-sn-glycerol 3-phosphate | cytosol | 2.7.1.107 | - | -
isotetradecanoyl-Diacylglycerol kinase | ATP + 1,2-Diisotetradecanoyl-sn-glycerol -> ADP + 1,2-diisotetradecanoyl-sn-glycerol 3-phosphate | cytosol | 2.7.1.107 | - | -
isopentadecanoyl-Diacylglycerol kinase | ATP + 1,2-Diisopentadecanoyl-sn-glycerol -> ADP + 1,2-diisopentadecanoyl-sn-glycerol 3-phosphate | cytosol | 2.7.1.107 | - | -
anteisopentadecanoyl-Diacylglycerol kinase | ATP + 1,2-Dianteisopentadecanoyl-sn-glycerol -> ADP + 1,2-dianteisopentadecanoyl-sn-glycerol 3-phosphate | cytosol | 2.7.1.107 | - | -
isohexadecanoyl-Diacylglycerol kinase | ATP + 1,2-Diisohexadecanoyl-sn-glycerol -> ADP + 1,2-diisohexadecanoyl-sn-glycerol 3-phosphate | cytosol | 2.7.1.107 | - | -
palmitoyl-lipoteichoic acid synthesis (n=24), linked, unsubstituted | 24 CDPglycerol + Diglucosyl-1,2 dipalmitoylglycerol -> 24 CMP + Palmitoyllipoteichoic acid (n=24), linked, unsubstituted | cytosol | 2.7.8.12 | - | -
myristoyl-lipoteichoic acid synthesis (n=24), linked, unsubstituted | 24 CDPglycerol + Diglucosyl-1,2 dimyristoylglycerol -> 24 CMP + Myristoyllipoteichoic acid (n=24), linked, unsubstituted | cytosol | 2.7.8.12 | - | -
stearoyl-lipoteichoic acid synthesis (n=24), linked, unsubstituted | 24 CDPglycerol + Diglucosyl-1,2 distearoylglycerol -> 24 CMP + Stearoyllipoteichoic acid (n=24), linked, unsubstituted | cytosol | 2.7.8.12 | - | -
isoheptadecanoyl-lipoteichoic acid synthesis (n=24), linked, unsubstituted | 24 CDPglycerol + Diglucosyl-1,2 diisoheptadecanoylglycerol -> 24 CMP + Isoheptadecanoyllipoteichoic acid (n=24), linked, unsubstituted | cytosol | 2.7.8.12 | - | -
anteisoheptadecanoyl-lipoteichoic acid synthesis (n=24), linked, unsubstituted | 24 CDPglycerol + Diglucosyl-1,2 dianteisoheptadecanoylglycerol -> 24 CMP + Anteisoheptadecanoyllipoteichoic acid (n=24), linked, unsubstituted | cytosol | 2.7.8.12 | - | -
isotetradecanoyl-lipoteichoic acid synthesis (n=24), linked, unsubstituted | 24 CDPglycerol + Diglucosyl-1,2 diisotetradecanoylglycerol -> 24 CMP + Isotetradecanoyllipoteichoic acid (n=24), linked, unsubstituted | cytosol | 2.7.8.12 | - | -
isopentadecanoyl-lipoteichoic acid synthesis (n=24), linked, unsubstituted | 24 CDPglycerol + Diglucosyl-1,2 diisopentadecanoylglycerol -> 24 CMP + Isopentadecanoyllipoteichoic acid (n=24), linked, unsubstituted | cytosol | 2.7.8.12 | - | -
anteisopentadecanoyl-lipoteichoic acid synthesis (n=24), linked, unsubstituted | 24 CDPglycerol + Diglucosyl-1,2 dianteisopentadecanoylglycerol -> 24 CMP + Anteisopentadecanoyllipoteichoic acid (n=24), linked, unsubstituted | cytosol | 2.7.8.12 | - | -
isohexadecanoyl-lipoteichoic acid synthesis (n=24), linked, unsubstituted | 24 CDPglycerol + Diglucosyl-1,2 diisohexadecanoylglycerol -> 24 CMP + Isohexadecanoyllipoteichoic acid (n=24), linked, unsubstituted | cytosol | 2.7.8.12 | - | -
S-Adenosyl-L-methionine:tRNA (uracil-5-)-methyltransferase | S-Adenosyl-L-methionine + tRNA uridine -> S-Adenosyl-homocysteine + H+ + tRNA containing thymine | cytosol | 2.1.1.35 | - | -
S-Adenosyl-L-methionine:tRNA (guanine-N1-)-methyltransferase | S-Adenosyl-L-methionine + tRNA guanine -> S-Adenosyl-homocysteine + H+ + tRNA containing N1-methylguanine | cytosol | 2.1.1.31 | - | -
S-Adenosyl-L-methionine:tRNA (guanine-N7-)-methyltransferase | S-Adenosyl-L-methionine + tRNA guanine -> S-Adenosyl-homocysteine + tRNA containing N7-methylguanine | cytosol | 2.1.1.33 | - | -
rxn11599 | H2O + Penicillin G -> H+ + Benzylpenicilloic acid | cytosol | 3.5.2.6 | - | -
S-Adenosyl-L-methionine:tRNA (uracil-5-)-methyltransferase | S-Adenosyl-L-methionine + tRNA UpsiC -> S-Adenosyl-homocysteine + H+ + tRNA TpsiC | cytosol | 2.1.1.35 | - | -
ferrochelatase | Fe2+ + Protoporphyrin <-> Heme + 2 H+ | cytosol | - | - | -
Gly-Cys aminopeptidase | H2O + Gly-Cys -> Glycine + L-Cysteine | cytosol | 3.4.11.2 | - | -
Gly-Leu aminopeptidase | H2O + Gly-Leu -> Glycine + L-Leucine | cytosol | 3.4.11.2 | - | -
Gly-Phe aminopeptidase | H2O + Gly-Phe -> Glycine + L-Phenylalanine | cytosol | 3.4.11.2 | - | -
Gly-Try aminopeptidase | H2O + Gly-Tyr -> Glycine + L-Tyrosine | cytosol | 3.4.11.2 | - | -
3-Hydroxybutyryl-CoA-hydratase | H2O + Crotonyl-CoA <-> 3-Hydroxybutyryl-CoA | cytosol | - | - | -
3-Hydroxybutyryl-CoA-reductase | NAD + 3-Hydroxybutyryl-CoA <-> NADH + H+ + Acetoacetyl-CoA | cytosol | - | - | -
ferredoxin-NADP reductase | NADP + H+ + ferrodoxin (reduced form 4:2) <-> NADPH + ferrodoxin (oxidized form 4:2) | cytosol | 1.18.1.2 | - | -
Spermidine dehydrogenase | 4-Aminobutanal + 1,3-Propanediamine + FADH2 -> H2O + FAD + Spermidine | cytosol | - | - | -
Peptidoglycan subunit synthesis | 2 Undecaprenyl-diphospho-N-acetylmuramoyl--N-acetylglucosamine-L-ala-D-glu-meso-2-6-diaminopimeloyl-D-ala-D-ala -> 2 H+ + 2 Bactoprenyl diphosphate + two linked disacharide pentapeptide murein units (uncrosslinked, middle of chain) | cytosol | - | - | -
[enzyme]-S-sulfanylcysteine:tRNA-uridine sulfurtransferase(ATP-hydrolysing) | ATP + tRNA uridine + C15812 <-> PPi + AMP + C15811 + tRNA containing s2U | cytosol | 2.8.1.4 | - | -
ATP:[protein]-L-tyrosine O-phosphotransferase (receptor-type) | ATP + Protein tyrosine -> ADP + Protein tyrosine phosphate | cytosol | 2.7.10.1, 2.7.10.2, 2.7.12.1, 2.7.12.2 | - | -
Protein-tyrosine-phosphate phosphohydrolase | H2O + Protein tyrosine phosphate -> Phosphate + H+ + Protein tyrosine | cytosol | 3.1.3.48 | - | -
flavodoxin reductase (NADPH) | NADPH + H+ + flavodoxin (oxidized) <-> NADP + flavodoxin (reduced) | cytosol | 1.18.1.2 | - | -
ribonucleoside-triphosphate reductase (ATP) (flavodoxin) | ATP + flavodoxin (reduced) <-> H2O + dATP + flavodoxin (oxidized) | cytosol | - | - | -
ribonucleoside-triphosphate reductase (CTP) (flavodoxin) | CTP + flavodoxin (reduced) <-> H2O + dCTP + flavodoxin (oxidized) | cytosol | - | - | -